A KEGG organism pathway
Organism: Methanolobus zinderi (Prokaryotes > Archaea > Methanobacteriota > Methanolobus)
Derived from the reference map by orthology, which does not show that the pathway is active here.
Only part of this genome's gene assignments is listed here.

[Genes]
HWN40_01300: DNA primase [K02316; EC 2.7.7.101]
HWN40_13155: DNA polymerase elongation subunit [K02319; EC 2.7.7.7]
HWN40_04490: DNA polymerase II large subunit [K02322; EC 2.7.7.7]
HWN40_00995: DNA-directed DNA polymerase II small subunit [K02323; EC 2.7.7.7]
priS (HWN40_02440): DNA primase catalytic subunit PriS [K02683; EC 2.7.7.102]
HWN40_05565: ribonuclease HII [K03470; EC 3.1.26.4]
fen (HWN40_00330): flap endonuclease-1 [K04799; EC 3.1.-.-]
HWN40_03875: minichromosome maintenance protein MCM [K10726; EC 5.6.2.3]
HWN40_04575: ATP-dependent DNA ligase [K10747; EC 6.5.1.1, 6.5.1.6, 6.5.1.7]
priL (HWN40_10675): DNA primase large subunit [K18882]
HWN40_07995: ribonuclease HI family protein [K22316; EC 3.1.26.4, 3.1.3.73]

This pathway is DNA replication - Methanolobus zinderi.
KEGG pathway mzi03030
Class: Genetic Information Processing > Replication and repair
